Organism: Homo sapiens

Components:
RCN1 (Reticulocalbin-1, UniProt Q15293)
PTRH1 (Peptidyl-tRNA hydrolase, UniProt Q86Y79)
PRSS50 (Probable threonine protease PRSS50, UniProt Q9UI38)

hu.MAP: huMAP3_08757.1
Evidence: machine learning method evidence used in automatic assertion (ECO:0008004)

Complex: Predicted complex PRSS50-PTRH1-RCN1
Complex Portal accession: CPX-12638